Aromatic Compounds Degradation, B Ketoadipate pathway in Mycobacterium parascrofulaceum ATCC BAA 614
Subsystem of EMBL GEMs Mycobacterium parascrofulaceum ATCC BAA 614, a genome-scale metabolic model of Mycobacterium parascrofulaceum ATCC BAA 614. It holds 7 reactions and 8 genes.
The model file names no subsystems; reactions are grouped by the subsystem or pathway that their identifiers have in BiGG, VMH, KEGG or MetaCyc, so a group may be only a fragment of its pathway.

- 3-Dehydroshikimate -> H2O + 3,4-Dihydroxybenzoate in the cytosol. Dehydroshikimate dehydratase (EC 4.2.1.118), no gene assigned.
- O2 + 3,4-Dihydroxybenzoate -> 2 H+ + Cis,cis-Butadiene-1,2,4-tricarboxylate in the cytosol. Protocatechuate 3 4 dioxygenase (EC 1.13.11.3), encoded by WP_007172066.1 and WP_050790158.1.
- H+ + Cis,cis-Butadiene-1,2,4-tricarboxylate -> 4-Carboxymuconolactone in the cytosol. MUCCY kt (EC 5.5.1.2), encoded by WP_007172064.1.
- H+ + 4-Carboxymuconolactone -> CO2 + 5-Oxo-4,5-dihydrofuran-2-acetate in the cytosol. 4CMLCL kt (EC 4.1.1.44), encoded by WP_007168614.1.
- H2O + 5-Oxo-4,5-dihydrofuran-2-acetate -> H+ + 3-Oxoadipate in the cytosol. 3-oxoadipate enol-lactone hydrolase (EC 3.1.1.24), encoded by WP_007167789.1 or WP_007169229.1.
- Succinyl-CoA + 3-Oxoadipate -> 3-Oxoadipyl-CoA + Succinate in the cytosol. 3-oxoadipate CoA-transferase (EC 2.8.3.6), no gene assigned.
- H+ + Nicotinamide adenine dinucleotide - reduced + O2 + Vanillate -> Formaldehyde + H2O + Nicotinamide adenine dinucleotide + 3,4-Dihydroxybenzoate in the cytosol. Vanillateoxygen oxidoreductase  demethylating (EC 1.14.13.82), encoded by WP_007172068.1 and WP_040623558.1.